Efferocytosis - Gemmatimonas phototrophica
KEGG pathway gph04148
Organism: Gemmatimonas phototrophica (Prokaryotes > Bacteria > Gemmatimonadota > Gemmatimonas)
Derived from the reference map by orthology, which does not show that the pathway is active here.
Only part of this genome's gene assignments is listed here.
Class: Cellular Processes > Transport and catabolism

## Genes
GEMMAAP_16420: arginase [K01476; EC 3.5.3.1]
